Organism: Equus caballus

Ligands in cell-cell communication lists:
- [this receptor]: listed by ConnectomeDB2025; inferred from the human pair; PMID 12139915
- NCAM1: listed by ConnectomeDB2025; inferred from the human pair; PMID 12139915, 8663515
- NCAN: listed by ConnectomeDB2025; inferred from the human pair; PMID 8663515
- NRCAM: listed by ConnectomeDB2025; inferred from the human pair; PMID 1720120
- PTPRZ1: listed by ConnectomeDB2025; inferred from the human pair; PMID 8663515
- SEMA3A: listed by ConnectomeDB2025; inferred from the human pair; PMID 26633812
- TNC: listed by ConnectomeDB2025; inferred from the human pair; PMID 8663515

Receptor: CNTN2